DUMP biosynthesis in Mycobacterium timonense

Class: Pyrimidine metabolism. Proteins placed by automatic annotation (unreviewed entries).

Sub-pathway: dUMP from dCTP
Step 1 of 1: dCTP deaminase (dUMP-forming) (EC 3.5.4.30). Genes: dcd (MTIM_40020, A0A7I9ZAY1)
  dCTP + 2 H2O = dUMP + NH4(+) + diphosphate [RHEA:19205]

Sub-pathway: dUMP from dCTP (dUTP route)
Step 2 of 2: dUTP diphosphatase (EC 3.6.1.23). Genes: dut (MTIM_26680, A0A7I9Z7E3)
  dUTP + H2O = dUMP + diphosphate + H(+) [RHEA:10248]
